# Butanoate metabolism - Anaerosinus gibii
KEGG pathway sgbi00650
Organism: Anaerosinus gibii (Prokaryotes > Bacteria > other Bacillota > Anaerosinus)
Genes are placed on KEGG's reference pathway by orthology. The organism may not use every step.
Only part of this genome's gene assignments is listed here.
Class: Metabolism > Carbohydrate metabolism

Reactions:
* 4-Aminobutanoate <=> Succinate semialdehyde. 4-Aminobutanoate + 2-Oxoglutarate <=> Succinate semialdehyde + L-Glutamate (R01648, EC 2.6.1.19). Catalysed by 4-aminobutyrate aminotransferase / (S)-3-amino-2-methylpropionate transaminase / 5-aminovalerate transaminase: P3F81_05250.
* Succinate <=> Fumarate. Quinone + Succinate <=> Hydroquinone + Fumarate (R02164, EC 1.3.5.1). Catalysed by succinate dehydrogenase flavoprotein subunit: sdhA (P3F81_08860); succinate dehydrogenase iron-sulfur subunit: sdhB (P3F81_08855).
* Pyruvate => Acetyl-CoA. Acetyl-CoA + Formate <=> CoA + Pyruvate (R00212, EC 2.3.1.54). Catalysed by formate C-acetyltransferase: pflB (P3F81_03185).
* Pyruvate => (S)-2-Acetolactate. (S)-2-Acetolactate + CO2 <=> 2 Pyruvate (R00226, EC 2.2.1.6). Catalysed by acetolactate synthase I/II/III large subunit: ilvB (P3F81_00535), ilvB (P3F81_08410); acetolactate synthase I/III small subunit: ilvN (P3F81_00540), ilvN (P3F81_08440).
* Pyruvate => Acetyl-CoA. 2 Reduced ferredoxin + Acetyl-CoA + CO2 + 2 H+ <=> 2 Oxidized ferredoxin + Pyruvate + CoA (R01196, EC 1.2.7.1, 1.2.7.11). Catalysed by 2-oxoglutarate/2-oxoacid ferredoxin oxidoreductase subunit alpha: P3F81_11915; 2-oxoglutarate/2-oxoacid ferredoxin oxidoreductase subunit beta: P3F81_11910; pyruvate-ferredoxin/flavodoxin oxidoreductase: nifJ (P3F81_06225), nifJ (P3F81_08465).
* Glutaconyl-1-CoA => Crotonoyl-CoA. Glutaconyl-1-CoA <=> Crotonoyl-CoA + CO2 (R03028, EC 1.3.8.6, 7.2.4.5). Catalysed by carboxybiotin decarboxylase: P3F81_00175, P3F81_08720.
* Succinyl-CoA <=> Succinate. Succinyl-CoA + Acetate <=> Acetyl-CoA + Succinate (R10343, EC 2.8.3.18). Catalysed by succinyl-CoA:acetate CoA-transferase: P3F81_03475.
